Organism: Pseudomonas brassicacearum. Proteins placed by automatic annotation (unreviewed entries).

Sub-pathway: acetyl-CoA from acetate
Step 2 of 2: phosphate acetyltransferase (EC 2.3.1.8). Genes: BK659_06395 (A0A423HAX3), BK660_22625 (A0A423HXX9)
  acetyl-CoA + phosphate = acetyl phosphate + CoA [RHEA:19521]

Pathway: acetyl-CoA biosynthesis (metabolic intermediate biosynthesis) in Pseudomonas brassicacearum.
